Thiamine metabolism - Mycolicibacterium moriokaense
KEGG pathway mmor00730
Organism: Mycolicibacterium moriokaense (Prokaryotes > Bacteria > Actinomycetota > Mycolicibacterium)
The steps and any description are KEGG's general ones. This genome's genes are matched to them by orthology.
Class: Metabolism > Metabolism of cofactors and vitamins

## Thiamine biosynthesis, prokaryotes, AIR (+ DXP/glycine) => TMP/TPP (module M00895, partly present)
Step 1: Sulfur-carrier protein => Adenylyl-[sulfur-carrier protein]. Reaction R07459. No gene is listed for this step.
Step 2: Adenylyl-[sulfur-carrier protein] => Thiocarboxy-[sulfur-carrier protein]. Reaction R07461. No gene is listed for this step.
Step 3: New starting compound: Glycine => Iminoglycine. Glycine + Oxygen <=> Iminoglycine + Hydrogen peroxide (R07463, EC 1.4.3.19). Catalysed by glycine oxidase: thiO (MMOR_59770).
Step 4: 1-Deoxy-D-xylulose 5-phosphate + Iminoglycine + Thiocarboxy-[sulfur-carrier protein] => 2-[(2R,5Z)-2-Carboxy-4-methylthiazol-5(2H)-ylidene]ethyl phosphate. 1-Deoxy-D-xylulose 5-phosphate + Iminoglycine + Thiocarboxy-[sulfur-carrier protein] <=> 2-[(2R,5Z)-2-Carboxy-4-methylthiazol-5(2H)-ylidene]ethyl phosphate + Sulfur-carrier protein + 2 H2O (R10247, EC 2.8.1.10). Catalysed by thiazole synthase: thiG (MMOR_59750).
Step 5: 2-[(2R,5Z)-2-Carboxy-4-methylthiazol-5(2H)-ylidene]ethyl phosphate => 2-(2-Carboxy-4-methylthiazol-5-yl)ethyl phosphate. Reaction R09977. No gene is listed for this step.
Step 6: New starting compound: Aminoimidazole ribotide => 4-Amino-2-methyl-5-(phosphooxymethyl)pyrimidine. Aminoimidazole ribotide + S-Adenosyl-L-methionine <=> 4-Amino-2-methyl-5-(phosphooxymethyl)pyrimidine + 5'-Deoxyadenosine + L-Methionine + Formate + CO (R03472, EC 4.1.99.17). Catalysed by phosphomethylpyrimidine synthase: thiC (MMOR_59610).
Step 7: 4-Amino-2-methyl-5-(phosphooxymethyl)pyrimidine => 4-Amino-5-hydroxymethyl-2-methylpyrimidine diphosphate. ATP + 4-Amino-2-methyl-5-(phosphooxymethyl)pyrimidine <=> ADP + 4-Amino-5-hydroxymethyl-2-methylpyrimidine diphosphate (R04509, EC 2.7.4.7). Catalysed by hydroxymethylpyrimidine/phosphomethylpyrimidine kinase: thiD (MMOR_59620).
Step 8: 4-Amino-5-hydroxymethyl-2-methylpyrimidine diphosphate + 2-(2-Carboxy-4-methylthiazol-5-yl)ethyl phosphate => Thiamin monophosphate. 4-Amino-5-hydroxymethyl-2-methylpyrimidine diphosphate + 2-(2-Carboxy-4-methylthiazol-5-yl)ethyl phosphate <=> Thiamin monophosphate + Diphosphate + CO2 (R10712, EC 2.5.1.3). Catalysed by thiamine-phosphate pyrophosphorylase: thiE (MMOR_59790).
Step 9: Thiamin monophosphate => Thiamin diphosphate. ATP + Thiamin monophosphate <=> ADP + Thiamin diphosphate (R00617, EC 2.7.4.16). Catalysed by thiamine-monophosphate kinase: thiL (MMOR_43400).

## Thiamine salvage pathway, HMP/HET => TMP (module M00899, partly present)
Step 1: 5-(2-Hydroxyethyl)-4-methylthiazole => 4-Methyl-5-(2-phosphooxyethyl)thiazole. Reaction R04448. No gene is listed for this step.
Step 2: New starting compound: 4-Amino-5-hydroxymethyl-2-methylpyrimidine => 4-Amino-2-methyl-5-(phosphooxymethyl)pyrimidine. ATP + 4-Amino-5-hydroxymethyl-2-methylpyrimidine <=> ADP + 4-Amino-2-methyl-5-(phosphooxymethyl)pyrimidine (R03471, EC 2.7.1.49). Catalysed by hydroxymethylpyrimidine/phosphomethylpyrimidine kinase: thiD.
Step 3: 4-Amino-2-methyl-5-(phosphooxymethyl)pyrimidine => 4-Amino-5-hydroxymethyl-2-methylpyrimidine diphosphate. Reaction R04509 (thiD), as in step 7 of module M00895.
Step 4: 4-Amino-5-hydroxymethyl-2-methylpyrimidine diphosphate + 4-Methyl-5-(2-phosphooxyethyl)thiazole => Thiamin monophosphate. 4-Amino-5-hydroxymethyl-2-methylpyrimidine diphosphate + 4-Methyl-5-(2-phosphooxyethyl)thiazole <=> Diphosphate + Thiamin monophosphate (R03223, EC 2.5.1.3). Catalysed by thiamine-phosphate pyrophosphorylase: thiE.

## Further reactions
  Thiamin monophosphate => Thiamine. Thiamin monophosphate + H2O <=> Thiamine + Orthophosphate (R02135, EC 3.1.3.1, 3.1.3.100). Catalysed by alkaline phosphatase: MMOR_44450; ribosome biogenesis GTPase / thiamine phosphate phosphatase: MMOR_50820.
  Thiamin diphosphate => Thiamin monophosphate. Thiamin diphosphate + H2O <=> Thiamin monophosphate + Orthophosphate (R00615, EC 3.6.1.-). Catalysed by ribosome biogenesis GTPase / thiamine phosphate phosphatase: MMOR_50820.
  Thiamin diphosphate => Thiamin triphosphate. Thiamin diphosphate + ADP <=> Thiamin triphosphate + AMP (R11319, EC 2.7.4.3). Catalysed by adenylate kinase: adk (MMOR_53650).
  Thiamine => 4-Amino-5-hydroxymethyl-2-methylpyrimidine + 5-(2-Hydroxyethyl)-4-methylthiazole. Thiamine + H2O <=> 4-Amino-5-hydroxymethyl-2-methylpyrimidine + 5-(2-Hydroxyethyl)-4-methylthiazole + H+ (R02133, EC 3.5.99.2). Catalysed by thiaminase (transcriptional activator TenA): MMOR_06300.
  N-Formyl-4-amino-5-aminomethyl-2-methylpyrimidine => 4-Amino-5-aminomethyl-2-methylpyrimidine. N-Formyl-4-amino-5-aminomethyl-2-methylpyrimidine + H2O <=> 4-Amino-5-aminomethyl-2-methylpyrimidine + Formate (R11313, EC 3.5.1.-). Catalysed by formylaminopyrimidine deformylase / aminopyrimidine aminohydrolase: MMOR_06310.
  4-Amino-5-aminomethyl-2-methylpyrimidine => 4-Amino-5-hydroxymethyl-2-methylpyrimidine. 4-Amino-5-aminomethyl-2-methylpyrimidine + H2O <=> 4-Amino-5-hydroxymethyl-2-methylpyrimidine + Ammonia (R09993, EC 3.5.99.2, 3.5.99.-). Catalysed by thiaminase (transcriptional activator TenA): MMOR_06300; formylaminopyrimidine deformylase / aminopyrimidine aminohydrolase: MMOR_06310.
  D-Glyceraldehyde 3-phosphate + Pyruvate => 1-Deoxy-D-xylulose 5-phosphate. Pyruvate + D-Glyceraldehyde 3-phosphate <=> 1-Deoxy-D-xylulose 5-phosphate + CO2 (R05636, EC 2.2.1.7). Catalysed by 1-deoxy-D-xylulose-5-phosphate synthase: dxs (MMOR_39810).
  [Enzyme]-cysteine + L-Cysteine => [Enzyme]-S-sulfanylcysteine. [Enzyme]-cysteine + L-Cysteine <=> [Enzyme]-S-sulfanylcysteine + L-Alanine (R07460, EC 2.8.1.7). Catalysed by cysteine desulfurase: MMOR_43960.
